Glucosinolate biosynthesis in Bartonella quintana RM 11
Subsystem of AGORA2 Bartonella quintana RM 11, a genome-scale metabolic model of Bartonella quintana RM 11, version 2.01. It holds 6 reactions and 1 gene.

1. dihomomethionine:2-oxo-acid aminotransferase (DHMETAT)
   L-2-Amino acid + 2-Oxo-6-methylthiohexanoic acid <-> 2-Oxocarboxylate + Dihomomethionine  (cytosol)
   Genes: WP_042995267.1

2. hexahomomethionine:2-oxo-acid aminotransferase (HHMETAT)
   L-2-Amino acid + 2-Oxo-10-methylthiodecanoic acid <-> 2-Oxocarboxylate + Hexahomomethionine  (cytosol)
   Genes: WP_042995267.1

3. homomethionine:2-oxo-acid aminotransferase (HMETAT)
   2-Oxo-5-methylthiopentanoic acid + L-2-Amino acid <-> 2-Oxocarboxylate + Homomethionine  (cytosol)
   Genes: WP_042995267.1

4. pentahomomethionine:2-oxo-acid aminotransferase (PHMETAT)
   9-Methylthio-2-nonanoic acid + L-2-Amino acid <-> 2-Oxocarboxylate + Pentahomomethionine  (cytosol)
   Genes: WP_042995267.1

5. tetrahomomethionine:2-oxo-acid aminotransferase (THMAT)
   8-Methylthio-2-octanoic acid + L-2-Amino acid <-> 2-Oxocarboxylate + Tetrahomomethionine  (cytosol)
   Genes: WP_042995267.1

6. trihomomethionine:2-oxo-acid aminotransferase (THMETAT)
   2-Oxo-7-methylthioheptanoic acid + L-2-Amino acid <-> 2-Oxocarboxylate + Trihomomethionine  (cytosol)
   Genes: WP_042995267.1